Urate degradation in Rhizopus stolonifer

Class: Purine metabolism. Proteins placed by automatic annotation (unreviewed entries).

Sub-pathway: (S)-allantoin from urate
Step 1 of 3: factor independent urate hydroxylase (EC 1.7.3.3). Genes: CU098_004465 (A0A367IMP8)
  urate + O2 + H2O = 5-hydroxyisourate + H2O2 [RHEA:21368]
